Organism: Rhizobium terricola. Proteins placed by automatic annotation (unreviewed entries).

Sub-pathway: L-homocysteine from O-succinyl-L-homoserine
Step 1 of 1. Genes: metZ (HHL25_12680, A0A7Y0AWV3)
  O-succinyl-L-homoserine + hydrogen sulfide = L-homocysteine + succinate [RHEA:27826]

Sub-pathway: L-homoserine from L-aspartate
Step 1 of 3: aspartate kinase (EC 2.7.2.4). Genes: HHL25_17575 (A0A7Y0FXH3)
  L-aspartate + ATP = 4-phospho-L-aspartate + ADP [RHEA:23776]
Step 2 of 3: aspartate-semialdehyde dehydrogenase (EC 1.2.1.11). Genes: asd (HHL25_15510, A0A7Y0FXC9)
  L-aspartate 4-semialdehyde + phosphate + NADP(+) = 4-phospho-L-aspartate + NADPH + H(+) [RHEA:24284]

Sub-pathway: L-methionine from L-homocysteine (MetH route)
Step 1 of 1: methionine synthase (EC 2.1.1.13). Genes: metH (HHL25_03070, A0A7Y0AT95)
  (6S)-5-methyl-5,6,7,8-tetrahydrofolate + L-homocysteine = (6S)-5,6,7,8-tetrahydrofolate + L-methionine [RHEA:11172]

Sub-pathway: O-acetyl-L-homoserine from L-homoserine
Step 1 of 1: homoserine O-acetyltransferase (EC 2.3.1.31). Genes: metAA (HHL25_15790, A0A7Y0AY20)
  L-homoserine + acetyl-CoA = O-acetyl-L-homoserine + CoA [RHEA:13701]

Not placed at a step:
Other members. Genes: HHL25_06650 (A0A7Y0AUM5)

Pathway: L-methionine biosynthesis via de novo pathway (amino-acid biosynthesis) in Rhizobium terricola.
